pyruvate fermentation to ethanol II

Organism: Amborella trichopoda
Source: AmborellaCyc enzyme list, placed on PMN pathways by enzyme name (computationally predicted pathway/genome database)

Steps:
1. H+ + pyruvate => acetaldehyde + CO2 (EC 4.1.1.1; RXN-6161)
   enzyme: pyruvate decarboxylase, encoded by V1.0_SCAFFOLD00007.142
2. acetaldehyde + NADH + H+ <=> ethanol + NAD+ (EC 1.1.1.1; ALCOHOL-DEHYDROG-RXN)
   enzyme: alcohol dehydrogenase, encoded by V1.0_SCAFFOLD00171.44, V1.0_SCAFFOLD00008.170, V1.0_SCAFFOLD00008.174, V1.0_SCAFFOLD00065.18, V1.0_SCAFFOLD00038.195, V1.0_SCAFFOLD00024.17, V1.0_SCAFFOLD05210.1, V1.0_SCAFFOLD00120.32, V1.0_SCAFFOLD00120.34, V1.0_SCAFFOLD00120.35, V1.0_SCAFFOLD00071.64, V1.0_SCAFFOLD00071.65, V1.0_SCAFFOLD00113.22, V1.0_SCAFFOLD00054.73

Genes (15): V1.0_SCAFFOLD00007.142, V1.0_SCAFFOLD00171.44, V1.0_SCAFFOLD00008.170, V1.0_SCAFFOLD00008.174, V1.0_SCAFFOLD00065.18, V1.0_SCAFFOLD00038.195, V1.0_SCAFFOLD00024.17, V1.0_SCAFFOLD05210.1, V1.0_SCAFFOLD00120.32, V1.0_SCAFFOLD00120.34, V1.0_SCAFFOLD00120.35, V1.0_SCAFFOLD00071.64, V1.0_SCAFFOLD00071.65, V1.0_SCAFFOLD00113.22, V1.0_SCAFFOLD00054.73

Identifier: PWY-5486
Synonyms: pyruvic acid fermentation to ethanol II
Pathway class: Pyruvate Fermentation to Ethanol
Linked pathways: pyruvate -> chitin deacetylation
Evidence in the reference record: computational

Summary (from the reference record of this pathway):
Plants need to be able to survive under low oxygen conditions, for example, during flooding. In order to be able to maintain glycolysis under these conditions, they need to regenerate NAD+ through fermentation. There is evidence for the presence of the two enzymes required for the conversion of pyruvate to ethanol via an acetaldehyde intermediate in Arabidopsis [PMID 12857811]. In general, this is a common natural pathway that is also used for the generation of alcoholic beverages and breads. The enzyme pyruvate decarboxylase (PDC) catalyzes the key step of this pathway. This enzyme is common in higher plants and fungi, but is rare in prokaryotes, and completely absent in animals[PMID 9655927]. The only prokaryotes in which PDC activity has been confirmed (as of 2007) are Zymomonas mobilis, Sarcina ventriculi, Clostridium botulinum, Acetobacter species and Erwinia amylovora. While the pathway in mostly known for its occurence in yeast, it is also common in higher plants upon conditions of oxygen deprivation caused by flooding (see sucrose degradation II (sucrose synthase)). General Background This pathway describes a fermentation of pyruvate to ethanol, a common natural pathway that is also used for the generation of alcoholic beverages and breads. The enzyme ENZRXN-12106 (PDC) catalyzes the key step of this pathway. This enzyme is common in higher plants and fungi, but is rare in prokaryotes, and completely absent in animals [PMID 9655927]. The only prokaryotes in which PDC activity has been confirmed (as of 2007) are Zymomonas mobilis, Clostridium ventriculi, Clostridium botulinum, Acetobacter species and Erwinia amylovora. While the pathway in mostly known for its occurence in yeast, it is also common in higher plants upon conditions of oxygen deprivation caused by flooding (see sucrose degradation II (sucrose synthase)).
